Organism: Medicago truncatula
Source: MapMan bin assignment (PLAZA 5.0)

Genes assigned to this bin (1):
- Medtr4g075040

MapMan bin: Photosynthesis > photophosphorylation > photosystem II > assembly > assembly factor (HCF136)
Identifier: 1.1.1.3.5
Parent bin: Photosynthesis > photophosphorylation > photosystem II > assembly
